Organism: Arcanobacterium buesumense. Proteins placed by automatic annotation (unreviewed entries).

Sub-pathway: nicotinate D-ribonucleotide from nicotinate
Step 1 of 1: nicotinate phosphoribosyltransferase (EC 6.3.4.21). Genes: HC352_05735 (A0A6H2ELW5)
  5-phospho-alpha-D-ribose 1-diphosphate + nicotinate + ATP + H2O = nicotinate beta-D-ribonucleotide + ADP + phosphate + diphosphate [RHEA:36163]

Sub-pathway: deamido-NAD(+) from nicotinate D-ribonucleotide
Step 1 of 1: nicotinate-nucleotide adenylyltransferase (EC 2.7.7.18). Genes: nadD (HC352_05170, A0A6H2ELL0)
  nicotinate beta-D-ribonucleotide + ATP + H(+) = deamido-NAD(+) + diphosphate [RHEA:22860]

Sub-pathway: NAD(+) from deamido-NAD(+) (ammonia route)
Step 1 of 1: NAD(+) synthase (EC 6.3.1.5). Genes: nadE (HC352_05780, A0A6H2ELW7)
  deamido-NAD(+) + NH4(+) + ATP = AMP + diphosphate + NAD(+) + H(+) [RHEA:21188]

Pathway: NAD(+) biosynthesis (cofactor biosynthesis) in Arcanobacterium buesumense.
